Organism: Oryza sativa ssp. indica
Source: MapMan bin assignment (PLAZA 5.0)

Genes assigned to this bin (2):
- OsR498G0203156800.01
- OsR498G0305394600.01

MapMan bin: Protein modification > glycosylation > N-linked glycosylation > dolichol-phosphate biosynthesis > cis-prenyltransferase (LEW1)
Identifier: 18.1.1.1.3
Parent bin: Protein modification > glycosylation > N-linked glycosylation > dolichol-phosphate biosynthesis
